L-aspartate biosynthesis

Organism: Zea mays
Source: CornCyc table of 20230103 (computationally predicted pathway/genome database)

Reaction steps:
1. oxaloacetate + L-glutamate <=> L-aspartate + 2-oxoglutarate (EC 2.6.1.1; ASPAMINOTRANS-RXN)
   enzyme: aspartate transaminase, encoded by Zm00001eb146400, Zm00001eb152450, Zm00001eb238900, Zm00001d018386, Zm00001eb348660

Genes (5): Zm00001eb146400, Zm00001eb152450, Zm00001eb238900, Zm00001d018386, Zm00001eb348660

Identifier: ASPARTATESYN-PWY
Synonyms: L-aspartate biosynthesis and degradation
Pathway class: L-aspartate Biosynthesis
Part of: superpathway of L-threonine biosynthesis; superpathway of L-isoleucine biosynthesis I
Linked pathways: L-aspartate -> L-homoserine biosynthesis -> NAD de novo biosynthesis I (from aspartate) -> Amino Acid Biosynthesis -> phosphopantothenate biosynthesis I; oxaloacetate -> TCA cycle I (prokaryotic)
Evidence in the reference record: experimental

Summary (from the reference record of this pathway):
In addition to be a building block for protein synthesis, aspartate, along with glutamate, glutamine, and asparagine are used to transport nitrogen through out the plant, and they represent 70% total free amino acids in Arabidopsis. Nitrogen is first assimilated from the soil into glutamine and glutamate via glutamine synthetase and glutamate synthase, and later into aspartate and asparagine via aspartate aminotransferase and asparagine synthetase. There are six genes in Arabidopsis that encode aspartate aminotransferase, two for the cytosolic isoform (ASP2 and ASP4), two (ASP5 and AtAAT) for the chloroplast, one (ASP1) for mitochondrial, and one (ASP3) for peroxisomal. ASP2 encodes the major cytosolic isoform. It is responsible for synthesizing the bulk of aspartate in the light, which supplies the precursor for asparagine synthesis in the dark[PMID 12068109]. The chloroplast, mitochondrial and peroxisomal isoforms, along with malate dehydrogenase, are predicted to be involved in shuttling reducing powers (NADH) between subcellular compartments via the malate-aspartate shuttle[PMID 16623902].
